MapMan bin: Protein homeostasis > ubiquitin-proteasome system > ubiquitin-fold protein conjugation > ubiquitin conjugation (ubiquitylation) > ubiquitin-ligase E3 activities > RING-domain E3 ligase activities > RING-H2-class ligase activities > CTL-subclass ligase
Species: Spirodela polyrhiza
Database: MapMan bin assignment (PLAZA 5.0)
Identifier: 19.2.2.1.4.3.3.3
Parent bin: Protein homeostasis > ubiquitin-proteasome system > ubiquitin-fold protein conjugation > ubiquitin conjugation (ubiquitylation) > ubiquitin-ligase E3 activities > RING-domain E3 ligase activities > RING-H2-class ligase activities

Genes assigned to this bin (13):
Spipo0G0151900, Spipo10G0044400, Spipo10G0049700, Spipo10G0049800, Spipo10G0050600, Spipo12G0057200, Spipo16G0020400, Spipo1G0062000, Spipo23G0034800, Spipo26G0022400, Spipo2G0073400, Spipo31G0002500, Spipo5G0004600
